Aqcoe6G112700 targets
Aquilegia coerulea, PlantRegMap

Method: promoter scan with the factor's binding motif, no further support

Genes with the motif in their promoter (805):
Aqcoe0008s0002 Aqcoe0016s0003 Aqcoe0017s0001 Aqcoe0023s0001 Aqcoe0127s0001 Aqcoe0139s0001 Aqcoe0370s0001 Aqcoe0609s0001 Aqcoe0708s0001 Aqcoe0872s0002 Aqcoe0995s0001 Aqcoe1G003900 Aqcoe1G009200 Aqcoe1G011600 Aqcoe1G011700 Aqcoe1G017000 Aqcoe1G018700 Aqcoe1G019200 Aqcoe1G019800 Aqcoe1G021300 Aqcoe1G024100 Aqcoe1G036500 Aqcoe1G042800 Aqcoe1G050700 Aqcoe1G055500
Aqcoe1G055600 Aqcoe1G057900 Aqcoe1G062700 Aqcoe1G071700 Aqcoe1G072700 Aqcoe1G078000 Aqcoe1G078900 Aqcoe1G083200 Aqcoe1G095900 Aqcoe1G099600 Aqcoe1G101100 Aqcoe1G111800 Aqcoe1G115100 Aqcoe1G117500 Aqcoe1G118400 Aqcoe1G118500 Aqcoe1G120300 Aqcoe1G122900 Aqcoe1G130800 Aqcoe1G141000 Aqcoe1G148300 Aqcoe1G149700 Aqcoe1G151300 Aqcoe1G152900 Aqcoe1G163100
Aqcoe1G165700 Aqcoe1G165800 Aqcoe1G167600 Aqcoe1G172000 Aqcoe1G183800 Aqcoe1G184000 Aqcoe1G184900 Aqcoe1G203100 Aqcoe1G207800 Aqcoe1G207900 Aqcoe1G209400 Aqcoe1G213700 Aqcoe1G217800 Aqcoe1G217900 Aqcoe1G224800 Aqcoe1G229200 Aqcoe1G230200 Aqcoe1G234600 Aqcoe1G234900 Aqcoe1G235400 Aqcoe1G250300 Aqcoe1G256600 Aqcoe1G257200 Aqcoe1G259400 Aqcoe1G262900
Aqcoe1G263000 Aqcoe1G263100 Aqcoe1G265300 Aqcoe1G267200 Aqcoe1G272500 Aqcoe1G273000 Aqcoe1G274000 Aqcoe1G274100 Aqcoe1G275600 Aqcoe1G289400 Aqcoe1G289600 Aqcoe1G294600 Aqcoe1G296800 Aqcoe1G298200 Aqcoe1G299900 Aqcoe1G300100 Aqcoe1G302200 Aqcoe1G303300 Aqcoe1G304800 Aqcoe1G310500 Aqcoe1G315800 Aqcoe1G315900 Aqcoe1G321200 Aqcoe1G326200 Aqcoe1G326800
Aqcoe1G328100 Aqcoe1G328400 Aqcoe1G329100 Aqcoe1G330800 Aqcoe1G331700 Aqcoe1G332600 Aqcoe1G353700 Aqcoe1G364500 Aqcoe1G378200 Aqcoe1G380500 Aqcoe1G381900 Aqcoe1G383300 Aqcoe1G386500 Aqcoe1G388900 Aqcoe1G389900 Aqcoe1G390000 Aqcoe1G394300 Aqcoe1G396700 Aqcoe1G400400 Aqcoe1G400800 Aqcoe1G404400 Aqcoe1G406100 Aqcoe1G417800 Aqcoe1G419100 Aqcoe1G419200
Aqcoe1G421200 Aqcoe1G422800 Aqcoe1G429800 Aqcoe1G434700 Aqcoe1G438900 Aqcoe1G445100 Aqcoe1G446100 Aqcoe1G446200 Aqcoe1G449700 Aqcoe1G450700 Aqcoe1G450900 Aqcoe1G456700 Aqcoe1G460300 Aqcoe1G479000 Aqcoe1G482200 Aqcoe1G482300 Aqcoe1G482600 Aqcoe1G484000 Aqcoe1G490000 Aqcoe2G008700 Aqcoe2G016800 Aqcoe2G018200 Aqcoe2G018600 Aqcoe2G021000 Aqcoe2G022000
Aqcoe2G024000 Aqcoe2G034100 Aqcoe2G036300 Aqcoe2G038600 Aqcoe2G038900 Aqcoe2G043000 Aqcoe2G047100 Aqcoe2G048900 Aqcoe2G049200 Aqcoe2G050000 Aqcoe2G053000 Aqcoe2G054500 Aqcoe2G058200 Aqcoe2G065600 Aqcoe2G074600 Aqcoe2G079600 Aqcoe2G080700 Aqcoe2G086300 Aqcoe2G086400 Aqcoe2G090400 Aqcoe2G094400 Aqcoe2G094600 Aqcoe2G099600 Aqcoe2G104700 Aqcoe2G108300
Aqcoe2G109300 Aqcoe2G109700 Aqcoe2G111700 Aqcoe2G112500 Aqcoe2G114400 Aqcoe2G124100 Aqcoe2G129900 Aqcoe2G138100 Aqcoe2G140500 Aqcoe2G142600 Aqcoe2G143400 Aqcoe2G143800 Aqcoe2G145800 Aqcoe2G149600 Aqcoe2G150900 Aqcoe2G157700 Aqcoe2G165500 Aqcoe2G185900 Aqcoe2G202900 Aqcoe2G204300 Aqcoe2G206400 Aqcoe2G206500 Aqcoe2G216000 Aqcoe2G218600 Aqcoe2G219200
Aqcoe2G219400 Aqcoe2G223600 Aqcoe2G226000 Aqcoe2G235100 Aqcoe2G247300 Aqcoe2G257800 Aqcoe2G269100 Aqcoe2G273100 Aqcoe2G276200 Aqcoe2G277400 Aqcoe2G288500 Aqcoe2G295100 Aqcoe2G296100 Aqcoe2G296200 Aqcoe2G296600 Aqcoe2G296700 Aqcoe2G309400 Aqcoe2G312700 Aqcoe2G319700 Aqcoe2G320700 Aqcoe2G321300 Aqcoe2G326100 Aqcoe2G333400 Aqcoe2G334100 Aqcoe2G336200
Aqcoe2G336300 Aqcoe2G339900 Aqcoe2G343300 Aqcoe2G343400 Aqcoe2G345600 Aqcoe2G353500 Aqcoe2G358000 Aqcoe2G359500 Aqcoe2G362300 Aqcoe2G368400 Aqcoe2G375700 Aqcoe2G380500 Aqcoe2G386700 Aqcoe2G398700 Aqcoe2G399500 Aqcoe2G402300 Aqcoe2G403500 Aqcoe2G407000 Aqcoe2G413400 Aqcoe2G425900 Aqcoe2G426300 Aqcoe2G428200 Aqcoe2G430300 Aqcoe2G434100 Aqcoe2G434800
Aqcoe2G435800 Aqcoe2G438700 Aqcoe3G003000 Aqcoe3G004600 Aqcoe3G007600 Aqcoe3G009200 Aqcoe3G013900 Aqcoe3G014700 Aqcoe3G015100 Aqcoe3G015200 Aqcoe3G023300 Aqcoe3G035900 Aqcoe3G041600 Aqcoe3G042700 Aqcoe3G052000 Aqcoe3G052800 Aqcoe3G057400 Aqcoe3G058000 Aqcoe3G062100 Aqcoe3G074800 Aqcoe3G074900 Aqcoe3G076500 Aqcoe3G077300 Aqcoe3G079000 Aqcoe3G094600
Aqcoe3G096700 Aqcoe3G097100 Aqcoe3G106800 Aqcoe3G107400 Aqcoe3G108500 Aqcoe3G113300 Aqcoe3G115500 Aqcoe3G119700 Aqcoe3G122900 Aqcoe3G124300 Aqcoe3G125400 Aqcoe3G125800 Aqcoe3G126900 Aqcoe3G127100 Aqcoe3G129000 Aqcoe3G134000 Aqcoe3G137400 Aqcoe3G138000 Aqcoe3G139300 Aqcoe3G139400 Aqcoe3G139700 Aqcoe3G139900 Aqcoe3G140400 Aqcoe3G140500 Aqcoe3G141200
Aqcoe3G141700 Aqcoe3G142900 Aqcoe3G144200 Aqcoe3G148300 Aqcoe3G152200 Aqcoe3G155800 Aqcoe3G163800 Aqcoe3G182400 Aqcoe3G184000 Aqcoe3G184300 Aqcoe3G186200 Aqcoe3G187600 Aqcoe3G190500 Aqcoe3G193000 Aqcoe3G193200 Aqcoe3G206500 Aqcoe3G206700 Aqcoe3G214400 Aqcoe3G217300 Aqcoe3G219700 Aqcoe3G225100 Aqcoe3G226700 Aqcoe3G229800 Aqcoe3G234100 Aqcoe3G234800
Aqcoe3G235500 Aqcoe3G236700 Aqcoe3G242600 Aqcoe3G248300 Aqcoe3G251100 Aqcoe3G253400 Aqcoe3G256900 Aqcoe3G259000 Aqcoe3G263400 Aqcoe3G265900 Aqcoe3G269100 Aqcoe3G271500 Aqcoe3G280400 Aqcoe3G285200 Aqcoe3G287300 Aqcoe3G289200 Aqcoe3G289600 Aqcoe3G292300 Aqcoe3G300700 Aqcoe3G314800 Aqcoe3G322700 Aqcoe3G337500 Aqcoe3G338200 Aqcoe3G338400 Aqcoe3G339900
Aqcoe3G340000 Aqcoe3G340200 Aqcoe3G344000 Aqcoe3G346900 Aqcoe3G348200 Aqcoe3G348700 Aqcoe3G350700 Aqcoe3G354300 Aqcoe3G356000 Aqcoe3G356100 Aqcoe3G356800 Aqcoe3G365400 Aqcoe3G371200 Aqcoe3G374000 Aqcoe3G377900 Aqcoe3G378700 Aqcoe3G378800 Aqcoe3G390300 Aqcoe3G391000 Aqcoe3G391900 Aqcoe3G394100 Aqcoe3G397700 Aqcoe3G404000 Aqcoe3G405100 Aqcoe3G408600
Aqcoe3G412100 Aqcoe3G413900 Aqcoe3G417000 Aqcoe3G418400 Aqcoe3G419100 Aqcoe3G423300 Aqcoe3G423500 Aqcoe3G425200 Aqcoe3G427700 Aqcoe3G428000 Aqcoe3G428500 Aqcoe3G430600 Aqcoe3G432500 Aqcoe3G432600 Aqcoe4G008700 Aqcoe4G017200 Aqcoe4G017500 Aqcoe4G019700 Aqcoe4G020600 Aqcoe4G022400 Aqcoe4G023400 Aqcoe4G024700 Aqcoe4G032000 Aqcoe4G035600 Aqcoe4G038800
Aqcoe4G054700 Aqcoe4G058400 Aqcoe4G062000 Aqcoe4G070000 Aqcoe4G070200 Aqcoe4G072600 Aqcoe4G074500 Aqcoe4G085700 Aqcoe4G088300 Aqcoe4G089500 Aqcoe4G091700 Aqcoe4G095300 Aqcoe4G095600 Aqcoe4G095900 Aqcoe4G107000 Aqcoe4G112000 Aqcoe4G114800 Aqcoe4G121500 Aqcoe4G123700 Aqcoe4G126800 Aqcoe4G130000 Aqcoe4G132000 Aqcoe4G136100 Aqcoe4G139600 Aqcoe4G140400
Aqcoe4G141400 Aqcoe4G147600 Aqcoe4G153000 Aqcoe4G154800 Aqcoe4G171100 Aqcoe4G175200 Aqcoe4G175800 Aqcoe4G178500 Aqcoe4G181200 Aqcoe4G187300 Aqcoe4G193100 Aqcoe4G226800 Aqcoe4G230600 Aqcoe4G233800 Aqcoe4G234400 Aqcoe4G234800 Aqcoe4G237900 Aqcoe4G242400 Aqcoe4G243300 Aqcoe4G246300 Aqcoe4G246800 Aqcoe4G250300 Aqcoe4G252100 Aqcoe4G257200 Aqcoe4G257700
Aqcoe4G261800 Aqcoe4G265100 Aqcoe4G270100 Aqcoe4G272900 Aqcoe4G275300 Aqcoe4G275700 Aqcoe4G281400 Aqcoe4G284100 Aqcoe4G303800 Aqcoe4G305300 Aqcoe4G307900 Aqcoe4G309700 Aqcoe4G310800 Aqcoe4G314000 Aqcoe5G003300 Aqcoe5G006400 Aqcoe5G019500 Aqcoe5G020400 Aqcoe5G026200 Aqcoe5G028500 Aqcoe5G041800 Aqcoe5G044000 Aqcoe5G045000 Aqcoe5G045400 Aqcoe5G046700
Aqcoe5G047900 Aqcoe5G052300 Aqcoe5G060000 Aqcoe5G060100 Aqcoe5G064700 Aqcoe5G068300 Aqcoe5G077100 Aqcoe5G084100 Aqcoe5G089500 Aqcoe5G090000 Aqcoe5G090100 Aqcoe5G090700 Aqcoe5G091800 Aqcoe5G091900 Aqcoe5G093000 Aqcoe5G105300 Aqcoe5G113000 Aqcoe5G114300 Aqcoe5G119500 Aqcoe5G120100 Aqcoe5G120800 Aqcoe5G133100 Aqcoe5G136000 Aqcoe5G136800 Aqcoe5G138000
Aqcoe5G141800 Aqcoe5G142900 Aqcoe5G151400 Aqcoe5G153300 Aqcoe5G154400 Aqcoe5G165400 Aqcoe5G168700 Aqcoe5G174500 Aqcoe5G175700 Aqcoe5G186200 Aqcoe5G186900 Aqcoe5G187400 Aqcoe5G190600 Aqcoe5G196400 Aqcoe5G196500 Aqcoe5G197100 Aqcoe5G197700 Aqcoe5G199200 Aqcoe5G200800 Aqcoe5G205900 Aqcoe5G210200 Aqcoe5G210500 Aqcoe5G237400 Aqcoe5G237800 Aqcoe5G247800
Aqcoe5G248500 Aqcoe5G250100 Aqcoe5G255800 Aqcoe5G255900 Aqcoe5G258000 Aqcoe5G265700 Aqcoe5G266500 Aqcoe5G267400 Aqcoe5G269100 Aqcoe5G271200 Aqcoe5G273900 Aqcoe5G277400 Aqcoe5G281700 Aqcoe5G286900 Aqcoe5G289300 Aqcoe5G290800 Aqcoe5G304500 Aqcoe5G308700 Aqcoe5G309200 Aqcoe5G309700 Aqcoe5G317800 Aqcoe5G322700 Aqcoe5G324900 Aqcoe5G327700 Aqcoe5G331200
Aqcoe5G339300 Aqcoe5G340400 Aqcoe5G341300 Aqcoe5G345100 Aqcoe5G348100 Aqcoe5G361600 Aqcoe5G364800 Aqcoe5G368700 Aqcoe5G368800 Aqcoe5G369000 Aqcoe5G378100 Aqcoe5G390500 Aqcoe5G411700 Aqcoe5G414200 Aqcoe5G415200 Aqcoe5G417700 Aqcoe5G417900 Aqcoe5G422700 Aqcoe5G427700 Aqcoe5G431300 Aqcoe5G431400 Aqcoe5G434400 Aqcoe5G442000 Aqcoe5G444400 Aqcoe5G448200
Aqcoe5G450000 Aqcoe5G453300 Aqcoe5G456100 Aqcoe5G462000 Aqcoe5G463000 Aqcoe5G463100 Aqcoe5G470100 Aqcoe5G471000 Aqcoe5G472100 Aqcoe6G000400 Aqcoe6G002900 Aqcoe6G006400 Aqcoe6G010000 Aqcoe6G010100 Aqcoe6G012300 Aqcoe6G016100 Aqcoe6G016900 Aqcoe6G019100 Aqcoe6G023800 Aqcoe6G024400 Aqcoe6G026600 Aqcoe6G026700 Aqcoe6G030700 Aqcoe6G036100 Aqcoe6G040100
Aqcoe6G047400 Aqcoe6G050900 Aqcoe6G054500 Aqcoe6G060400 Aqcoe6G071900 Aqcoe6G072300 Aqcoe6G072400 Aqcoe6G073300 Aqcoe6G074000 Aqcoe6G079900 Aqcoe6G083800 Aqcoe6G088600 Aqcoe6G091400 Aqcoe6G095200 Aqcoe6G104200 Aqcoe6G104300 Aqcoe6G104900 Aqcoe6G106800 Aqcoe6G107100 Aqcoe6G107700 Aqcoe6G112700 Aqcoe6G113000 Aqcoe6G118100 Aqcoe6G121800 Aqcoe6G122400
Aqcoe6G122500 Aqcoe6G130500 Aqcoe6G134000 Aqcoe6G140600 Aqcoe6G143000 Aqcoe6G144600 Aqcoe6G146200 Aqcoe6G148900 Aqcoe6G153100 Aqcoe6G157900 Aqcoe6G159400 Aqcoe6G159700 Aqcoe6G162100 Aqcoe6G165600 Aqcoe6G175400 Aqcoe6G177900 Aqcoe6G184700 Aqcoe6G184800 Aqcoe6G192100 Aqcoe6G194100 Aqcoe6G200200 Aqcoe6G202800 Aqcoe6G205200 Aqcoe6G205300 Aqcoe6G205800
Aqcoe6G206500 Aqcoe6G208700 Aqcoe6G219600 Aqcoe6G220000 Aqcoe6G221400 Aqcoe6G222700 Aqcoe6G223100 Aqcoe6G224800 Aqcoe6G239800 Aqcoe6G245200 Aqcoe6G267900 Aqcoe6G268600 Aqcoe6G268900 Aqcoe6G274000 Aqcoe6G278500 Aqcoe6G281300 Aqcoe6G287000 Aqcoe6G287400 Aqcoe6G287800 Aqcoe6G290400 Aqcoe6G290600 Aqcoe6G302200 Aqcoe6G302300 Aqcoe6G307300 Aqcoe6G312300
Aqcoe6G314200 Aqcoe6G315000 Aqcoe6G317300 Aqcoe6G317900 Aqcoe6G320700 Aqcoe7G007200 Aqcoe7G010400 Aqcoe7G014500 Aqcoe7G017000 Aqcoe7G023300 Aqcoe7G023500 Aqcoe7G033000 Aqcoe7G034700 Aqcoe7G034800 Aqcoe7G040100 Aqcoe7G043700 Aqcoe7G049800 Aqcoe7G051900 Aqcoe7G052200 Aqcoe7G053700 Aqcoe7G056100 Aqcoe7G072100 Aqcoe7G076000 Aqcoe7G080600 Aqcoe7G090100
Aqcoe7G099300 Aqcoe7G100900 Aqcoe7G101000 Aqcoe7G105900 Aqcoe7G108600 Aqcoe7G115500 Aqcoe7G117100 Aqcoe7G117300 Aqcoe7G121800 Aqcoe7G123500 Aqcoe7G125700 Aqcoe7G128500 Aqcoe7G132200 Aqcoe7G137300 Aqcoe7G139200 Aqcoe7G139800 Aqcoe7G141000 Aqcoe7G149100 Aqcoe7G153900 Aqcoe7G155900 Aqcoe7G158400 Aqcoe7G170500 Aqcoe7G175500 Aqcoe7G178400 Aqcoe7G183000
Aqcoe7G184900 Aqcoe7G186300 Aqcoe7G194700 Aqcoe7G195600 Aqcoe7G198800 Aqcoe7G205900 Aqcoe7G209700 Aqcoe7G214600 Aqcoe7G217800 Aqcoe7G220200 Aqcoe7G234000 Aqcoe7G236300 Aqcoe7G239200 Aqcoe7G242000 Aqcoe7G245600 Aqcoe7G247900 Aqcoe7G257900 Aqcoe7G260100 Aqcoe7G260300 Aqcoe7G263900 Aqcoe7G265000 Aqcoe7G277800 Aqcoe7G286100 Aqcoe7G289000 Aqcoe7G292200
Aqcoe7G293900 Aqcoe7G295500 Aqcoe7G297600 Aqcoe7G298600 Aqcoe7G299800 Aqcoe7G306600 Aqcoe7G310900 Aqcoe7G311100 Aqcoe7G315800 Aqcoe7G319900 Aqcoe7G321200 Aqcoe7G326300 Aqcoe7G328300 Aqcoe7G331600 Aqcoe7G335100 Aqcoe7G338500 Aqcoe7G338600 Aqcoe7G341000 Aqcoe7G343600 Aqcoe7G343900 Aqcoe7G345700 Aqcoe7G349300 Aqcoe7G350100 Aqcoe7G350800 Aqcoe7G351100
Aqcoe7G352600 Aqcoe7G353600 Aqcoe7G359500 Aqcoe7G359900 Aqcoe7G361900 Aqcoe7G366100 Aqcoe7G366200 Aqcoe7G367300 Aqcoe7G372500 Aqcoe7G377200 Aqcoe7G386000 Aqcoe7G391000 Aqcoe7G394300 Aqcoe7G400200 Aqcoe7G400300 Aqcoe7G400600 Aqcoe7G402700 Aqcoe7G406800 Aqcoe7G409900 Aqcoe7G413300 Aqcoe7G420100 Aqcoe7G424700 Aqcoe7G425100 Aqcoe7G426800 Aqcoe7G427800
Aqcoe7G429700 Aqcoe7G435200 Aqcoe7G438200 Aqcoe7G440300 Aqcoe7G442500
